Organism: Lolium perenne
Source: MapMan bin assignment (PLAZA 5.0)

Polypeptide (13):
V3.Lp_chr1_0G17014, V3.Lp_chr1_0G17412, V3.Lp_chr1_0G18092, V3.Lp_chr1_0G18094, V3.Lp_chr2_0G15722, V3.Lp_chr2_0G23138, V3.Lp_chr3_0G16992, V3.Lp_chr3_0G17022, V3.Lp_chr3_0G5028, V3.Lp_chr4_0G7802, V3.Lp_chr6_0G8690, V3.Lp_chr7_0.1G1042, V3.Lp_chr7_0.1G9750

MapMan bin: Phytohormone action > signalling peptides > NCRP (non-cysteine-rich-peptide) category > CLE-peptide activity
Identifier: 11.10.1.10
Parent bin: Phytohormone action > signalling peptides > NCRP (non-cysteine-rich-peptide) category
Child terms with annotated genes: Phytohormone action > signalling peptides > NCRP (non-cysteine-rich-peptide) category > CLE-peptide activity > CLE-precursor polypeptide (13)
